Pathway: Regulation of actin cytoskeleton - Rissa tridactyla (black-legged kittiwake)
KEGG pathway rtd04810
Organism: Rissa tridactyla (black-legged kittiwake) (Eukaryotes > Animals > Birds > other Neoaves)
Genes are placed on KEGG's reference pathway by orthology. The organism may not use every step.
Class: Cellular Processes > Cell motility

Interactions and regulation (reference wiring, genes placed by orthology):
1-Acyl-sn-glycerol 3-phosphate activates LPAR1 group (LPAR1, LPAR2, LPAR4, LPAR5, 128913200 [LPAR2]).
LPAR1 group activates GNA12/GNA13.
GNA12/GNA13 activates ARHGEF12.
ARHGEF12 activates RHOA.
RHOA activates ROCK1/ROCK2 and DIAPH2.
RHOA inhibits RAC1/RAC2/RAC3.
RAC1/RAC2/RAC3 activates IQGAP1/IQGAP3/IQGAP2, BAIAP2 and PAK1 group (PAK1, PAK2, PAK3, PAK4, PAK5, PAK6).
RAC1/RAC2/RAC3 inhibits the complex of ABI2 + NCKAP1L/NCKAP1 + CYFIP1/CYFIP2.
PAK1 group phosphorylates ARHGEF6/ARHGEF7 and LIMK1/LIMK2.
PAK1 group inhibits MYLK4 group (MYLK4, MYLK3, MYLK, MYLK2, 128919289 [MYLK]) by phosphorylation.
ARHGEF6/ARHGEF7 activates GIT1 and RAC1/RAC2/RAC3.
ARHGEF6/ARHGEF7 inhibits ARHGEF12.
GIT1 inhibits PXN.
MYLK4 group phosphorylates MYL2 group (MYL2, MYL7, MYL9, MYL10, MYL12B, 128905677 [MYL12]).
LIMK1/LIMK2 inhibits CFL2 by phosphorylation.
The complex of ABI2 + NCKAP1L/NCKAP1 + CYFIP1/CYFIP2 inhibits the complex of WASF1 + BRK1.
The complex of WASF1 + BRK1 activates ACTR2 group (ACTR2, ACTR3B, ACTR3, ARPC1B, ARPC1A, ARPC2, ARPC3, ARPC4, ARPC5, ARPC5L).
BAIAP2 activates WASF2.
WASF2 activates ACTR2 group.
ROCK1/ROCK2 activates MYL2 group.
ROCK1/ROCK2 phosphorylates SLC9A1, PIP5K1C group (PIP5K1C, PIP5K1A, PIP5K1B, PIP4K2A, PIP4K2B, PIKFYVE, 128903210 [PIP4K2]) and LIMK1/LIMK2.
ROCK1/ROCK2 inhibits PPP1CB group (PPP1CB, PPP1CA, PPP1CC, PPP1R12A, PPP1R12B) by phosphorylation.
PIP5K1C group is linked to VCL and ACTN4/ACTN1 via 1-Phosphatidyl-D-myo-inositol 4,5-bisphosphate/1-Phosphatidyl-1D-myo-inositol 3,4-bisphosphate.
SLC9A1 activates EZR/RDX/MSN.
PPP1CB group inhibits MYL2 group by dephosphorylation.
DIAPH2 activates PFN2/128907046 [PFN].
CXCL12 activates CXCR4.
CXCR4 activates GNA12/GNA13.
F2 activates F2R.
F2R activates GNA12/GNA13.
INS activates INSRR group (INSRR, EGFR, FGFR1, FGFR2, FGFR3, FGFR4, PDGFRA, PDGFRB).
INSRR group activates SOS1/SOS2.
SOS1/SOS2 activates HRAS group (HRAS, KRAS, NRAS, RRAS2, MRAS).
HRAS group activates BRAF/RAF1/MOS, PIK3CB group (PIK3CB, PIK3CA, PIK3CD, PIK3R2, PIK3R1, PIK3R3) and ARHGEF6.
BRAF/RAF1/MOS phosphorylates MAP2K1/MAP2K2.
MAP2K1/MAP2K2 phosphorylates MAPK1.
MAPK1 inhibits ROCK1/ROCK2 by phosphorylation.
ARHGEF6 activates RAC1/RAC2/RAC3.
EGF group (EGF, FGF1, FGF2, FGF17, FGF22, FGF10, FGF9, FGF6, FGF3, FGF4, FGF20, FGF5, FGF8, FGF16, FGF7, FGF18, FGF19, FGF23, PDGFA, PDGFB, PDGFD, PDGFC, 128902047 [FGF]) activates INSRR group.
FN1 activates ITGA1 group (ITGA1, ITGA2, ITGA2B, ITGA3, ITGA4, ITGA6, ITGA7, ITGA8, ITGA9, ITGA10, ITGA11, ITGAV, ITGAE, ITGB1, ITGB2, ITGB3, ITGB4, ITGB5, ITGB6, ITGB8).
ITGA1 group activates SRC and the complex of CRK/CRKL + BCAR1 + PTK2.
SRC phosphorylates ARHGAP35.
ARHGAP35 inhibits RHOA.
The complex of CRK/CRKL + BCAR1 + PTK2 activates DOCK1.
DOCK1 activates RAC1/RAC2/RAC3.
Acetylcholine activates BDKRB1 group (BDKRB1, BDKRB2, CHRM2, CHRM3, CHRM4, CHRM5).
BDKRB1 group activates GNG12.
GNG12 activates FGD3 and PAK1 group.
FGD3 activates CDC42.
CDC42 activates PAK1 group, IQGAP1/IQGAP3/IQGAP2, DIAPH3 and WASL.
DIAPH3 activates BAIAP2.
BAIAP2 activates ENAH.
WASL activates ACTR2 group.
KNG1 activates BDKRB1 group.
C5 group (C5, C6, C7, C8A, C8B, C8G, C9) activates AKT2/AKT3/AKT1.
AKT2/AKT3/AKT1 activates RGCC/128915177 [RGCC] by phosphorylation.
RGCC/128915177 [RGCC] activates RHOA.
VAV1 group (VAV1, VAV3, VAV2, TIAM1) is linked to PIK3CB group via Phosphatidylinositol-3,4,5-trisphosphate.
VAV1 group activates RAC1/RAC2/RAC3.
APC2/APC/128901910 [APC] activates ARHGEF4/SPATA13.
ARHGEF4/SPATA13 activates RAC1/RAC2/RAC3.
ACTB/ACTG1/128915049 [ACTB_G1] binds ACTR2 group.
CYRIB/CYRIA/128918878 [CYRI] inhibits RAC1/RAC2/RAC3.
ACTB/ACTG1/128915049 [ACTB_G1] binds CFL2, PFN2/128907046 [PFN] and TMSB4X/128916166 [TMSB4].
SSH3/SSH2/SSH1 dephosphorylates CFL2.
MYH9/MYH11/MYH10 binds ACTB/ACTG1/128915049 [ACTB_G1] and MYL2 group.
VCL is linked to PIP5K1C group via 1-Phosphatidyl-D-myo-inositol 4,5-bisphosphate/1-Phosphatidyl-1D-myo-inositol 3,4-bisphosphate.
PIP5K1C group inhibits SCIN/GSN.

Genes:
PIP5K1C (128900631): phosphatidylinositol 4-phosphate 5-kinase type-1 gamma isoform X1 [K00889; EC 2.7.1.68]
PIP5K1A (128901053): phosphatidylinositol 4-phosphate 5-kinase type-1 alpha isoform X1 [K00889; EC 2.7.1.68]
PIP5K1B (128902533): phosphatidylinositol 4-phosphate 5-kinase type-1 beta isoform X1 [K00889; EC 2.7.1.68]
MYLK4 (128905738): myosin light chain kinase family member 4 isoform X1 [K00907; EC 2.7.11.18]
MYLK3 (128908823): myosin light chain kinase 3 isoform X1 [K00907; EC 2.7.11.18]
MYLK (128913158): myosin light chain kinase, smooth muscle isoform X1 [K00907; EC 2.7.11.18]
MYLK2 (128916803): myosin light chain kinase 2, skeletal/cardiac muscle [K00907; EC 2.7.11.18]
128919289: myosin light chain kinase, smooth muscle-like isoform X1 [K00907; EC 2.7.11.18]
128903210: LOW QUALITY PROTEIN: phosphatidylinositol 5-phosphate 4-kinase type-2 gamma-like [K00920; EC 2.7.1.149]
PIP4K2A (128904739): phosphatidylinositol 5-phosphate 4-kinase type-2 alpha isoform X1 [K00920; EC 2.7.1.149]
PIP4K2B (128919071): phosphatidylinositol 5-phosphate 4-kinase type-2 beta isoform X1 [K00920; EC 2.7.1.149]
PIKFYVE (128912834): 1-phosphatidylinositol 3-phosphate 5-kinase isoform X1 [K00921; EC 2.7.1.150]
PIK3CB (128911358): phosphatidylinositol 4,5-bisphosphate 3-kinase catalytic subunit beta isoform [K00922; EC 2.7.1.153]
PIK3CA (128911807): phosphatidylinositol 4,5-bisphosphate 3-kinase catalytic subunit alpha isoform isoform X1 [K00922; EC 2.7.1.153]
PIK3CD (128918276): phosphatidylinositol 4,5-bisphosphate 3-kinase catalytic subunit delta isoform isoform X1 [K00922; EC 2.7.1.153]
F2 (128908224): prothrombin [K01313; EC 3.4.21.5]
APC2 (128900737): LOW QUALITY PROTEIN: adenomatous polyposis coli protein 2 [K02085]
128901910: adenomatous polyposis coli protein-like [K02085]
APC (128902195): adenomatous polyposis coli protein isoform X1 [K02085]
PIK3R2 (128900619): phosphoinositide-3-kinase regulatory subunit alpha/beta/delta [K02649]
PIK3R1 (128902186): phosphoinositide-3-kinase regulatory subunit alpha/beta/delta [K02649]
PIK3R3 (128913752): phosphoinositide-3-kinase regulatory subunit alpha/beta/delta [K02649]
HRAS (128908943): GTPase HRas [K02833]
SOS1 (128907988): son of sevenless [K03099]
SOS2 (128908624): son of sevenless [K03099]
KNG1 (128911013): kininogen-1 isoform X1 [K03898]
F2R (128902934): coagulation factor II (thrombin) receptor [K03914]
BDKRB1 (128909313): bradykinin receptor B1 [K03915]
BDKRB2 (128909314): bradykinin receptor B2 [K03916]
C5 (128917511): complement C5 [K03994]
C6 (128902915): complement component 6 [K03995]
C7 (128902924): complement component 7 [K03996]
C8A (128913605): complement component 8 subunit alpha [K03997]
C8B (128913604): complement component 8 subunit beta [K03998]
C8G (128917343): complement component 8 subunit gamma [K03999]
C9 (128902389): complement component 9 [K04000]
CHRM2 (128918811): muscarinic acetylcholine receptor M2 [K04130]
CHRM3 (128907283): muscarinic acetylcholine receptor M3 [K04131]
CHRM4 (128908761): muscarinic acetylcholine receptor M4 [K04132]
CHRM5 (128909003): muscarinic acetylcholine receptor M5 [K04133]
CXCR4 (128912245): C-X-C chemokine receptor type 4 [K04189]
LPAR4 (128915275): lysophosphatidic acid receptor 4 [K04275]
LPAR1 (128902619): lysophosphatidic acid receptor 1 [K04289]
LPAR2 (128901472): lysophosphatidic acid receptor 2 [K04291]
128913200: lysophosphatidic acid receptor 2 [K04291]
GNA12 (128913572): guanine nucleotide-binding protein subunit alpha-12 [K04346]
GNG12 (128914269): guanine nucleotide-binding protein G(I)/G(S)/G(O) subunit gamma-12 [K04347]
EGF (128910553): epidermal growth factor [K04357]
FGF17 (128900155): fibroblast growth factor [K04358]
FGF22 (128900806): fibroblast growth factor [K04358]
128902047: fibroblast growth factor [K04358]
FGF10 (128902912): fibroblast growth factor [K04358]
FGF9 (128904434): fibroblast growth factor [K04358]
FGF6 (128904525): fibroblast growth factor [K04358]
FGF3 (128909119): fibroblast growth factor [K04358]
FGF4 (128909173): fibroblast growth factor [K04358]
FGF20 (128910177): fibroblast growth factor [K04358]
FGF5 (128910727): fibroblast growth factor [K04358]
FGF8 (128910829): fibroblast growth factor [K04358]
FGF16 (128914681): fibroblast growth factor [K04358]
FGF7 (128914847): fibroblast growth factor [K04358]
FGF18 (128916124): fibroblast growth factor [K04358]
PDGFA (128913970): platelet-derived growth factor subunit A [K04359]
EGFR (128904866): epidermal growth factor receptor isoform X1 [K04361; EC 2.7.10.1]
FGFR1 (128900067): fibroblast growth factor receptor 1 isoform X1 [K04362; EC 2.7.10.1]
PDGFRA (128910230): platelet-derived growth factor receptor alpha [K04363; EC 2.7.10.1]
BRAF (128904588): serine/threonine-protein kinase B-raf isoform X1 [K04365; EC 2.7.11.1]
RAF1 (128915881): RAF proto-oncogene serine/threonine-protein kinase isoform X1 [K04366; EC 2.7.11.1]
MOS (128906381): proto-oncogene serine/threonine-protein kinase mos [K04367; EC 2.7.11.1]
MAP2K1 (128914576): dual specificity mitogen-activated protein kinase kinase 1 [K04368; EC 2.7.12.2]
MAP2K2 (128900734): dual specificity mitogen-activated protein kinase kinase 2 [K04369; EC 2.7.12.2]
MAPK1 (128917291): mitogen-activated protein kinase 1 [K04371; EC 2.7.11.24]
RAC1 (128914401): ras-related C3 botulinum toxin substrate 1 [K04392]
CDC42 (128918259): cell division control protein 42 homolog [K04393]
PAK1 (128905954): serine/threonine-protein kinase PAK 1 [K04409; EC 2.7.11.1]
PAK2 (128911942): serine/threonine-protein kinase PAK 2 [K04410; EC 2.7.11.1]
CRK (128912254): C-crk adapter molecule crk [K04438]
CRKL (128917046): C-crk adapter molecule crk [K04438]
AKT2 (128903863): RAC-beta serine/threonine-protein kinase [K04456; EC 2.7.11.1]
AKT3 (128906600): RAC-gamma serine/threonine-protein kinase isoform X1 [K04456; EC 2.7.11.1]
AKT1 (128908904): RAC-alpha serine/threonine-protein kinase isoform X1 [K04456; EC 2.7.11.1]
RHOA (128915830): transforming protein RhoA [K04513]
ROCK1 (128904857): rho-associated protein kinase 1 isoform X1 [K04514; EC 2.7.11.39]
INS (128909359): insulin [K04526]
GNA13 (128917876): guanine nucleotide-binding protein subunit alpha-13 [K04639]
INSRR (128900915): LOW QUALITY PROTEIN: insulin receptor-related protein [K05086; EC 2.7.10.1]
PDGFRB (128916197): platelet-derived growth factor receptor beta [K05089; EC 2.7.10.1]
FGFR2 (128911403): fibroblast growth factor receptor 2 isoform X1 [K05093; EC 2.7.10.1]
FGFR3 (128910311): fibroblast growth factor receptor 3 isoform X1 [K05094; EC 2.7.10.1]
FGFR4 (128916321): fibroblast growth factor receptor 4 isoform X1 [K05095; EC 2.7.10.1]
PDGFD (128901348): platelet derived growth factor C/D [K05450]
PDGFC (128910506): platelet derived growth factor C/D [K05450]
BAIAP2 (128917946): BAI1-associated protein 2 [K05627]
ACTB (128913829): actin, cytoplasmic 1 [K05692]
128915049: actin, cytoplasmic type 5 isoform X1 [K05692]
ACTG1 (128917918): actin, cytoplasmic 2 isoform X1 [K05692]
ACTN4 (128903901): LOW QUALITY PROTEIN: alpha-actinin-4 [K05699]
ACTN1 (128908492): alpha-actinin-1 isoform X1 [K05699]
VCL (128911663): vinculin isoform X1 [K05700]
SRC (128916657): proto-oncogene tyrosine-protein kinase Src [K05704; EC 2.7.10.2]
FN1 (128912526): fibronectin isoform X1 [K05717]
ITGB1 (128904760): integrin beta-1 isoform X1 [K05719]
FGD3 (128915581): FYVE, RhoGEF and PH domain containing 3 [K05722]
PTK2 (128905630): focal adhesion kinase 1 isoform X1 [K05725; EC 2.7.10.2]
BCAR1 (128909361): breast cancer anti-estrogen resistance 1 [K05726]
ARHGEF6 (128914772): Rho guanine nucleotide exchange factor 6 [K05729]
VAV1 (128901478): guanine nucleotide exchange factor VAV [K05730]
VAV3 (128913549): guanine nucleotide exchange factor VAV [K05730]
VAV2 (128917445): guanine nucleotide exchange factor VAV [K05730]
TIAM1 (128904149): T-lymphoma invasion and metastasis-inducing protein 1 [K05731]
ARHGAP35 (128901620): glucocorticoid receptor DNA-binding factor 1 [K05732]
PAK3 (128914974): serine/threonine-protein kinase PAK 3 isoform X1 [K05733; EC 2.7.11.1]
PAK4 (128901637): serine/threonine-protein kinase PAK 4 isoform X1 [K05734; EC 2.7.11.1]
PAK6 (128908473): serine/threonine-protein kinase PAK 6 [K05735; EC 2.7.11.1]
PAK5 (128907022): serine/threonine-protein kinase PAK 5 [K05736; EC 2.7.11.1]
GIT1 (128913140): G protein-coupled receptor kinase interactor 1 [K05737]
DIAPH2 (128914693): diaphanous 2 [K05741]
SLC9A1 (128918828): sodium/hydrogen exchanger 1 [K05742]
LIMK1 (128913138): LIM domain kinase 1 isoform X1 [K05743; EC 2.7.11.1]
LIMK2 (128917067): LIM domain kinase 2 isoform X1 [K05744; EC 2.7.11.1]
DIAPH3 (128912565): diaphanous 3 [K05745]
ENAH (128906735): enabled [K05746]
WASF2 (128918872): WAS protein family, member 2 [K05748]
CYFIP1 (128905043): cytoplasmic FMR1-interacting protein 1 isoform X1 [K05749]
CYFIP2 (128916000): cytoplasmic FMR1-interacting protein 2 isoform X1 [K05749]
NCKAP1L (128901323): NCK-associated protein 1 [K05750]
NCKAP1 (128912488): NCK-associated protein 1 [K05750]
ABI2 (128913056): abl interactor 2 [K05751]
BRK1 (128915900): chromosome 3 open reading frame 10 [K05752]
WASF1 (128906853): WAS protein family, member 1 [K05753]
ARPC5 (128914149): actin related protein 2/3 complex, subunit 5 [K05754]
ARPC5L (128917400): actin related protein 2/3 complex, subunit 5 [K05754]
ARPC4 (128915818): actin related protein 2/3 complex, subunit 4 [K05755]
ARPC3 (128917226): actin related protein 2/3 complex, subunit 3 [K05756]
ARPC1B (128913435): actin related protein 2/3 complex, subunit 1A/1B [K05757]
ARPC1A (128913875): actin related protein 2/3 complex, subunit 1A/1B [K05757]
ARPC2 (128912487): actin related protein 2/3 complex, subunit 2 [K05758]
128907046: profilin-3-like [K05759]
PFN2 (128910855): profilin-2 isoform X1 [K05759]
PXN (128917076): paxillin isoform X1 [K05760]
RDX (128906150): radixin isoform X1 [K05762]
MSN (128914816): moesin [K05763]
TMSB4X (128904053): thymosin, beta 4 [K05764]
128916166: thymosin, beta 4 [K05764]
CFL2 (128909278): cofilin-2 [K05765]
SSH3 (128908881): protein phosphatase Slingshot homolog 3 [K05766; EC 3.1.3.16, 3.1.3.48]
SSH2 (128912676): protein phosphatase Slingshot homolog 2 isoform X1 [K05766; EC 3.1.3.16, 3.1.3.48]
SSH1 (128917105): protein phosphatase Slingshot homolog 1 isoform X1 [K05766; EC 3.1.3.16, 3.1.3.48]
IQGAP3 (128901150): ras GTPase-activating-like protein IQGAP3 isoform X1 [K05767]
IQGAP2 (128902243): ras GTPase-activating-like protein IQGAP2 isoform X1 [K05767]
SCIN (128906016): scinderin [K05768]
GSN (128917540): gelsolin isoform X1 [K05768]
ARHGEF4 (128911636): Rho guanine nucleotide exchange factor 4/29 [K05769]
SPATA13 (128912756): Rho guanine nucleotide exchange factor 4/29 [K05769]
PPP1CB (128907098): serine\/threonine-protein phosphatase PP1-beta catalytic subunit [K06269; EC 3.1.3.16]
PPP1CA (128909411): serine\/threonine-protein phosphatase PP1-alpha catalytic subunit [K06269; EC 3.1.3.16]
PPP1CC (128917183): serine\/threonine-protein phosphatase PP1-gamma catalytic subunit [K06269; EC 3.1.3.16]
PPP1R12A (128904367): protein phosphatase 1 regulatory subunit 12A isoform X1 [K06270]
ITGB2 (128912847): integrin beta-2 [K06464]
ITGA2B (128919339): LOW QUALITY PROTEIN: integrin alpha-IIb [K06476]
ITGA1 (128902252): integrin alpha-1 isoform X1 [K06480]
ITGA2 (128903131): integrin alpha-2 [K06481]
ITGA3 (128919347): LOW QUALITY PROTEIN: integrin alpha-3 [K06482]
ITGA4 (128912630): integrin alpha-4 isoform X1 [K06483]
ITGA6 (128912731): integrin alpha-6 isoform X1 [K06485]
ITGAV (128912673): integrin alpha-V [K06487]
ITGB3 (128919408): integrin beta-3 [K06493]
ITGAE (128912421): integrin alpha E [K06524]
ITGB4 (128918110): integrin beta-4 isoform X1 [K06525]
ITGA7 (128903167): integrin alpha-7 isoform X1 [K06583]
ITGA8 (128905365): integrin alpha 8 [K06584]
ITGA9 (128905197): integrin alpha 9 [K06585]
ITGA10 (128900933): integrin alpha 10 [K06586]
ITGA11 (128914782): integrin alpha 11 [K06587]
ITGB5 (128912875): integrin beta 5 [K06588]
ITGB6 (128912262): integrin beta-6 [K06589]
ITGB8 (128906090): integrin beta-8 [K06591]
ARHGEF12 (128918643): Rho guanine nucleotide exchange factor 12 [K07532]
KRAS (128914000): GTPase KRas isoform X1 [K07827]
NRAS (128900210): GTPase NRas isoform X1 [K07828]
RRAS2 (128908866): ras-related protein R-Ras2 [K07830]
MRAS (128912827): Ras-related protein M-Ras [K07831]
RAC2 (128904055): Ras-related C3 botulinum toxin substrate 2 [K07860]
RAC3 (128917830): Ras-related C3 botulinum toxin substrate 3 [K07861]
EZR (128906883): ezrin isoform X1 [K08007]
LPAR5 (128904404): lysophosphatidic acid receptor 5 [K08390]
CXCL12 (128911686): C-X-C motif chemokine 12 [K10031]
MYL2 (128917078): myosin regulatory light chain 2, ventricular/cardiac muscle isoform [K10351]
MYH9 (128907319): myosin-9 [K10352]
MYH11 (128913339): myosin-11 isoform X1 [K10352]
MYH10 (128918175): myosin-10 isoform X1 [K10352]
PPP1R12B (128900369): protein phosphatase 1 regulatory subunit 12B isoform X1 [K12329]
MYL7 (128900146): myosin regulatory light chain 7 [K12754]
MYL9 (128916761): myosin regulatory light polypeptide 9 [K12755]
MYL10 (128913119): myosin regulatory light chain 10 [K12756]
128905677: myosin regulatory light chain 2, smooth muscle minor isoform-like [K12757]
MYL12B (128905690): myosin regulatory light chain 12B isoform X1 [K12757]
DOCK1 (128911598): dedicator of cytokinesis protein 1 [K13708]
ARHGEF7 (128904610): Rho guanine nucleotide exchange factor 7 [K13710]
IQGAP1 (128914568): ras GTPase-activating-like protein IQGAP1 [K16848]
ACTR2 (128907148): actin-related protein 2 isoform X1 [K17260]
PDGFB (128902822): platelet-derived growth factor subunit B [K17386]
ROCK2 (128906645): rho-associated protein kinase 2 isoform X1 [K17388; EC 2.7.11.39]
FGF1 (128916278): fibroblast growth factor 1 [K18496]
FGF2 (128910384): fibroblast growth factor 2 [K18497]
ACTR3B (128906078): actin-related protein 3B isoform X1 [K18584]
ACTR3 (128912286): actin-related protein 3 [K18584]
FGF23 (128900388): fibroblast growth factor 23 [K22428]
FGF19 (128909331): fibroblast growth factor 19 [K22603]
WASL (128915902): neural Wiskott-Aldrich syndrome protein [K23612]
RGCC (128905039): regulator of cell cycle RGCC [K26108]
128915177: regulator of cell cycle RGCC [K26108]
CYRIB (128905176): CYFIP-related Rac1 interactor [K27976]
CYRIA (128907061): CYFIP-related Rac1 interactor [K27976]
128918878: CYFIP-related Rac1 interactor [K27976]
